Organism: Populus trichocarpa
Source: MapMan bin assignment (PLAZA 5.0)

Genes assigned to this bin (42):
LOC7480490, LOC18103045, LOC7483138, LOC7485564, LOC112326029, LOC7496412, LOC7454919, LOC7467828, LOC7497649, LOC7489704, LOC7462904, LOC7486783, LOC18096729, LOC7488088, LOC18102719, LOC7464583, LOC7475168, LOC7492150, LOC7453769, LOC7483143, LOC7477832, LOC18097482, LOC7475628, LOC18101447, LOC7465333,
LOC7477391, LOC7484719, LOC7476439, LOC7476341, LOC7494354, LOC7495982, LOC7463038, LOC18103041, LOC7459189, LOC18101078, LOC7481542, LOC7472311, LOC7485712, LOC7456845, LOC7488106, LOC7497268, LOC18104957

MapMan bin: RNA biosynthesis > transcriptional regulation > C2C2 transcription factor superfamily > transcription factor (DOF)
Identifier: 15.5.1.5
Parent bin: RNA biosynthesis > transcriptional regulation > C2C2 transcription factor superfamily
